MapMan bin: Carbohydrate metabolism > sucrose metabolism > biosynthesis > sucrose-phosphate phosphatase
Species: Citrus clementina
Database: MapMan bin assignment (PLAZA 5.0)
Identifier: 3.1.2.8
Parent bin: Carbohydrate metabolism > sucrose metabolism > biosynthesis

Genes assigned to this bin (2):
- Ciclev10015425m.g
- LOC18039936 (sucrose-phosphatase 2)
